# Propanoate metabolism - Saccharomonospora viridis
KEGG pathway svi00640
Organism: Saccharomonospora viridis (Prokaryotes > Bacteria > Actinomycetota > Saccharomonospora)
Projected from a reference pathway through KEGG orthologs, so not all of it need apply to this organism.
Class: Metabolism > Carbohydrate metabolism

[Propanoyl-CoA metabolism, propanoyl-CoA => succinyl-CoA (module M00741, complete in this genome)]
1) Propanoyl-CoA => (S)-Methylmalonyl-CoA. ATP + Propanoyl-CoA + HCO3- <=> ADP + Orthophosphate + (S)-Methylmalonyl-CoA (R01859, EC 6.4.1.3). Catalysed by propionyl-CoA carboxylase alpha subunit: Svir_16520; propionyl-CoA carboxylase beta subunit: Svir_05890; acetyl-CoA/propionyl-CoA/long-chain acyl-CoA carboxylase, biotin carboxylase, biotin carboxyl carrier protein: Svir_05850.
2) (S)-Methylmalonyl-CoA <=> (R)-Methylmalonyl-CoA. (R)-Methylmalonyl-CoA <=> (S)-Methylmalonyl-CoA (R02765, EC 5.1.99.1). Catalysed by methylmalonyl-CoA/ethylmalonyl-CoA epimerase: Svir_28560.
3) (R)-Methylmalonyl-CoA <=> Succinyl-CoA (R00833, EC 5.4.99.2). Catalysed by methylmalonyl-CoA mutase: Svir_05670, Svir_05680.

[Further reactions]
- Propanoyl-CoA <=> Propenoyl-CoA. Propanoyl-CoA + Oxygen <=> Propenoyl-CoA + Hydrogen peroxide (R12356, EC 1.3.3.6). Catalysed by acyl-CoA oxidase: Svir_31740.
- Propenoyl-CoA <=> 3-Hydroxypropionyl-CoA. 3-Hydroxypropionyl-CoA <=> Propenoyl-CoA + H2O (R03045, EC 4.2.1.17). Catalysed by enoyl-CoA hydratase: Svir_28460; 3-hydroxyacyl-CoA dehydrogenase / enoyl-CoA hydratase / 3-hydroxybutyryl-CoA epimerase: Svir_30240.
- Propanoyl-CoA <=> Propionyladenylate. Propionyladenylate + CoA <=> AMP + Propanoyl-CoA (R00926, EC 6.2.1.1, 6.2.1.17). Catalysed by acetyl-CoA synthetase: Svir_22620, Svir_36010; propionyl-CoA synthetase: Svir_32550.
- Propionyladenylate <=> Propanoate. ATP + Propanoate <=> Diphosphate + Propionyladenylate (R01354, EC 6.2.1.1, 6.2.1.17). Catalysed by acetyl-CoA synthetase: Svir_22620, Svir_36010; propionyl-CoA synthetase: Svir_32550.
- Thiamin diphosphate + 2-Oxobutanoate => 2-(alpha-Hydroxypropyl)thiamine diphosphate. 2-Oxobutanoate + Thiamin diphosphate <=> 2-(alpha-Hydroxypropyl)thiamine diphosphate + CO2 (R10996, EC 1.2.4.4). Catalysed by 2-oxoisovalerate dehydrogenase E1 component subunit alpha: Svir_38860; 2-oxoisovalerate dehydrogenase E1 component subunit beta: Svir_38870.
- 2-(alpha-Hydroxypropyl)thiamine diphosphate + Enzyme N6-(lipoyl)lysine <=> Enzyme N6-(S-propyldihydrolipoyl)lysine + Thiamin diphosphate (R10997, EC 1.2.4.4). Catalysed by 2-oxoisovalerate dehydrogenase E1 component subunit alpha: Svir_38860; 2-oxoisovalerate dehydrogenase E1 component subunit beta: Svir_38870.
- Enzyme N6-(S-propyldihydrolipoyl)lysine => Enzyme N6-(dihydrolipoyl)lysine + Propanoyl-CoA. Propanoyl-CoA + Enzyme N6-(dihydrolipoyl)lysine <=> CoA + Enzyme N6-(S-propyldihydrolipoyl)lysine (R10998, EC 2.3.1.168). Catalysed by 2-oxoisovalerate dehydrogenase E2 component (dihydrolipoyl transacylase): Svir_38880.
- Enzyme N6-(dihydrolipoyl)lysine => Enzyme N6-(lipoyl)lysine. Enzyme N6-(dihydrolipoyl)lysine + NAD+ <=> Enzyme N6-(lipoyl)lysine + NADH + H+ (R07618, EC 1.8.1.4). Catalysed by dihydrolipoyl dehydrogenase: Svir_10500, Svir_11020.
- beta-Alanine <=> 3-Oxopropanoate. beta-Alanine + 2-Oxoglutarate <=> 3-Oxopropanoate + L-Glutamate (R00908, EC 2.6.1.19). Catalysed by 4-aminobutyrate aminotransferase: Svir_30190.
- Acetyl-CoA => Malonyl-CoA. ATP + Acetyl-CoA + HCO3- <=> ADP + Orthophosphate + Malonyl-CoA (R00742, EC 6.4.1.2). Catalysed by acetyl-CoA carboxylase, biotin carboxylase subunit: Svir_33770; acetyl-CoA carboxylase biotin carboxyl carrier protein: Svir_33760; acetyl-CoA/propionyl-CoA/long-chain acyl-CoA carboxylase, biotin carboxylase, biotin carboxyl carrier protein: Svir_05850.
- Succinate <=> Succinyl-CoA. ATP + Succinate + CoA <=> ADP + Orthophosphate + Succinyl-CoA (R00405, EC 6.2.1.5). Catalysed by succinyl-CoA synthetase alpha subunit: Svir_04930; succinyl-CoA synthetase beta subunit: Svir_04920.

[Modules complete in this genome]
- Propanoyl-CoA metabolism, propanoyl-CoA => succinyl-CoA (M00741)
